Organism: Homo sapiens
Evidence: text mining, prediction, high-throughput screens or automatic expansion of pathway diagrams; not curated as such by hand

Text-mined or predicted regulation:
- Transcription factors without a cited paper, each regulates transcription of [this gene product]: CTCF [PAZAR, DoRothEA confidence D]

Intercellular roles and location: cell surface, ecm, extracellular, plasma membrane, secreted

Target: IGHV3-13
Identifier: P01766
Protein name: Immunoglobulin heavy variable 3-13